Pathway: alpha-Linolenic acid metabolism - Nannochloropsis gaditana
KEGG pathway ngd00592
Organism: Nannochloropsis gaditana (Eukaryotes > Protists > Stramenopiles > Eustigmatophytes)
Derived from the reference map by orthology, which does not show that the pathway is active here.
Class: Metabolism > Lipid metabolism

[Reactions]
- OPC8-CoA => trans-2-Enoyl-OPC8-CoA. OPC8-CoA + FAD <=> trans-2-Enoyl-OPC8-CoA + FADH2 (R07888, EC 1.3.3.6). Catalysed by acyl-CoA oxidase: ACOX (NGA_0437020), ACOX (NGA_0437010).
- 3-Oxo-OPC8-CoA => OPC6-CoA. OPC6-CoA + Acetyl-CoA <=> CoA + 3-Oxo-OPC8-CoA (R07891, EC 2.3.1.16). Catalysed by acetyl-CoA acyltransferase 1: KCT1 (NGA_0171000), NGA_0682000.
- OPC6-CoA => trans-2-Enoyl-OPC6-CoA. OPC6-CoA + FAD <=> trans-2-Enoyl-OPC6-CoA + FADH2 (R07892, EC 1.3.3.6). Catalysed by acyl-CoA oxidase: ACOX.
- 3-Oxo-OPC6-CoA => OPC4-CoA. OPC4-CoA + Acetyl-CoA <=> CoA + 3-Oxo-OPC6-CoA (R07895, EC 2.3.1.16). Catalysed by acetyl-CoA acyltransferase 1: KCT1, NGA_0682000.
- OPC4-CoA => trans-2-Enoyl-OPC4-CoA. OPC4-CoA + FAD <=> trans-2-Enoyl-OPC4-CoA + FADH2 (R07896, EC 1.3.3.6). Catalysed by acyl-CoA oxidase: ACOX.
- 3-Oxo-OPC4-CoA => (+)-7-Isojasmonic acid CoA. (+)-7-Isojasmonic acid CoA + Acetyl-CoA <=> CoA + 3-Oxo-OPC4-CoA (R07899, EC 2.3.1.16). Catalysed by acetyl-CoA acyltransferase 1: KCT1, NGA_0682000.
